Metabolic network rhea_BORBU of Borreliella burgdorferi (strain ATCC 35210 / DSM 4680 / CIP 102532 / B31) (Borrelia burgdorferi): one group of reactions.

- adenine deaminase: adenine + H(+) + H2O <=> NH4(+) + hypoxanthine [generic compartment 1]. Genes: BB_K17
- arginine deiminase: NH4(+) + L-citrulline <=> L-arginine + H2O [generic compartment 1]. Genes: BB_0841
- protein-glutamine glutaminase: L-glutaminyl-[protein] + H2O <=> L-glutamyl-[protein] + NH4(+) [generic compartment 1]. Genes: BB_0568 or BB_0606
- peptide deformylase: N-terminal N-formyl-L-methionyl-[peptide] + H2O <=> N-terminal L-methionyl-[peptide] + formate [generic compartment 1]. Genes: BB_0065
- methenyltetrahydrofolate cyclohydrolase: (6R)-10-formyltetrahydrofolate + H(+) <=> (6R)-5,10-methenyltetrahydrofolate + H2O [generic compartment 1]. Genes: BB_0026
- adenosine deaminase: inosine + NH4(+) <=> adenosine + H(+) + H2O [generic compartment 1]. Genes: BB_0467
- glucosamine-6-phosphate deaminase: beta-D-fructose 6-phosphate + NH4(+) <=> alpha-D-glucosamine 6-phosphate + H2O [generic compartment 1]. Genes: BB_0152

Group: Hydrolases: acting on carbon-nitrogen bonds, other than peptide bonds (EC 3.5)
